# Nucleotide metabolism > purines > ribonucleotide (RN) anabolism

Organism: Carica papaya
Source: MapMan bin assignment (PLAZA 5.0)

Nucleotide metabolism > purines > ribonucleotide (RN) anabolism > phosphoribosyldiphosphate 5-amidotransferase (1):
- Cpa.g.sc150.4

Nucleotide metabolism > purines > ribonucleotide (RN) anabolism > glycinamide RN synthetase (GARS) (1):
- Cpa.g.sc113.32

Nucleotide metabolism > purines > ribonucleotide (RN) anabolism > glycinamide RN transformylase (1):
- Cpa.g.sc89.56

Nucleotide metabolism > purines > ribonucleotide (RN) anabolism > aminoimidazole RN synthase (1):
Cpa.g.sc8.158

Nucleotide metabolism > purines > ribonucleotide (RN) anabolism > aminoimidazole RN carboxylase (2):
Cpa.g.sc162.3, Cpa.g.sc162.4

Nucleotide metabolism > purines > ribonucleotide (RN) anabolism > N-succinyl 5-aminoimidazole-4-carboxamide RN synthase (1):
- Cpa.g.sc198.38

Nucleotide metabolism > purines > ribonucleotide (RN) anabolism > adenylosuccinate lyase (1):
Cpa.g.sc19.222

Nucleotide metabolism > purines > ribonucleotide (RN) anabolism > bifunctional 5-aminoimidazole-4-carboxamide RN transformylase and IMP cyclohydrolase (2):
- Cpa.g.sc30.140
- Cpa.g.c33226

Identifier: 6.1.1
Parent bin: Nucleotide metabolism > purines
Child terms with annotated genes: Nucleotide metabolism > purines > ribonucleotide (RN) anabolism > phosphoribosyldiphosphate 5-amidotransferase (1); Nucleotide metabolism > purines > ribonucleotide (RN) anabolism > glycinamide RN synthetase (GARS) (1); Nucleotide metabolism > purines > ribonucleotide (RN) anabolism > glycinamide RN transformylase (1); Nucleotide metabolism > purines > ribonucleotide (RN) anabolism > aminoimidazole RN synthase (1); Nucleotide metabolism > purines > ribonucleotide (RN) anabolism > aminoimidazole RN carboxylase (2); Nucleotide metabolism > purines > ribonucleotide (RN) anabolism > N-succinyl 5-aminoimidazole-4-carboxamide RN synthase (1); Nucleotide metabolism > purines > ribonucleotide (RN) anabolism > adenylosuccinate lyase (1); Nucleotide metabolism > purines > ribonucleotide (RN) anabolism > bifunctional 5-aminoimidazole-4-carboxamide RN transformylase and IMP cyclohydrolase (2)
